Sulfur metabolism - Sneathia vaginalis
KEGG pathway sns00920
Organism: Sneathia vaginalis (Prokaryotes > Bacteria > Fusobacteriota > Sneathia)
The steps and any description are KEGG's general ones. This genome's genes are matched to them by orthology.
Class: Metabolism > Energy metabolism

Sulfur is an essential element for life and the metabolism of organic sulfur compounds plays an important role in the global sulfur cycle. Sulfur occurs in various oxidation states ranging from +6 in sulfate to -2 in sulfide (H2S). Sulfate reduction can occur in both an energy consuming assimilatory pathway and an energy producing dissimilatory pathway. The assimilatory pathway, which is found in a wide range of organisms, produces reduced sulfur compounds for the biosynthesis of S-containing amino acids and does not lead to direct excretion of sulfide. In the dissimilatory pathway, which is restricted to obligatory anaerobic bacterial and archaeal lineages, sulfate (or sulfur) is the terminal electron acceptor of the respiratory chain producing large quantities of inorganic sulfide. Both pathways start from the activation of sulfate by reaction with ATP to form adenylyl sulfate (APS). In the assimilatory pathway APS is converted to 3'-phosphoadenylyl sulfate (PAPS) and then reduced to sulfite, and sulfite is further reduced to sulfide by the assimilatory sulfite reductase. In the dissimilatory pathway APS is directly reduced to sulfite, and sulfite is further reduced to sulfide by the dissimilatory sulfite reductase. The capacity for oxidation of sulfur is quite widespread among bacteria and archaea, comprising phototrophs and chemolithoautotrophs. The SOX (sulfur-oxidation) system is a well-known sulfur oxidation pathway and is found in both photosynthetic and non-photosynthetic sulfur-oxidizing bacteria. Green sulfur bacteria and purple sulfur bacteria carry out anoxygenic photosynthesis with reduced sulfur compounds such as sulfide and elemental sulfur, as well as thiosulfate (in some species with the SOX system), as the electron donor for photoautotrophic growth. In some chemolithoautotrophic sulfur oxidizers (such as Thiobacillus denitrificans), it has been suggested that dissimilatory sulfur reduction enzymes operate in the reverse direction, forming a sulfur oxidation pathway from sulfite to APS and then to sulfate.

Reactions:
- 3'-Phosphoadenylyl sulfate => Adenylyl sulfate. 3'-Phosphoadenylyl sulfate + H2O <=> Adenylyl sulfate + Orthophosphate (R00508, EC 3.1.3.7). Catalysed by bifunctional oligoribonuclease and PAP phosphatase NrnA: VC03_05230.

Other genes on the map:
- VC03_01210: ABC transporter substrate-binding protein [K15553]
- VC03_01215: hypothetical protein [K15555; EC 7.6.2.14]
- VC03_01220: ABC transporter permease [K15554]

Compounds on the reference map, across all species:
Acetate; Succinate; 3'-Phosphoadenylyl sulfate; Adenosine 3',5'-bisphosphate; Sulfate; L-Serine; L-Methionine; Acetaldehyde; Sulfur; Sulfite; L-Cysteine; L-Homocysteine; Propanoate; Adenylyl sulfate; Taurine; L-Homoserine; Hydrogen sulfide; Thiosulfate; Methanethiol; Acrylic acid; Dimethyl sulfide; Propenoyl-CoA; O-Acetyl-L-serine; 3-Hydroxypropanoate; O-Succinyl-L-homoserine; 4-Methylthio-2-oxobutanoic acid; Trithionate; Tetrathionate; S-Methyl-L-methionine; 2-(Methylthio)ethanesulfonate; S,S-Dimethyl-beta-propiothetin; 3-(Methylthio)propanoate; Dimethyl sulfone; Dimethyl sulfoxide; Methanesulfonic acid; Alkanesulfonate; S-Sulfanylglutathione; Polysulfide; 3-(Methylthio)propanoyl-CoA; 3-(Methylthio)acryloyl-CoA; (2R)-2-Hydroxy-4-(methylsulfanyl)butanoate; (2R)-4-(Dimethylsulfaniumyl)-2-hydroxybutanoate; Protein-trisulfide; 3-Aminopropyl(dimethyl)sulfanium; 3-Dimethylsulfoniopropionaldehyde

Related pathways:
- Glycine, serine and threonine metabolism; Cysteine and methionine metabolism; Propanoate metabolism; Methane metabolism; Other carbon fixation pathways
